Organism: Chlamydomonas reinhardtii
Source: MapMan bin assignment (MapMan 3, JGI v5.5)

Synthesis (8):
CHLRE_01g002550v5 CHLRE_02g076900v5 CHLRE_03g199050v5 CHLRE_12g493250v5 CHLRE_13g568550v5 CHLRE_13g580900v5 CHLRE_13g606600v5 CHLRE_16g663200v5

Targeting (9):
CHLRE_01g005550v5 CHLRE_02g142687v5 CHLRE_04g218250v5 CHLRE_10g448200v5 CHLRE_12g486250v5 CHLRE_12g503850v5 CHLRE_12g506851v5 CHLRE_12g535900v5 CHLRE_16g664500v5

MapMan bin: protein > postranslational modification;protein
Parent bin: protein
Child terms with annotated genes: protein > postranslational modification;protein > synthesis (8); protein > postranslational modification;protein > targeting (9)
